Organism: Anaerobium acetethylicum. Proteins placed by automatic annotation (unreviewed entries).

Sub-pathway: malonyl-CoA from acetyl-CoA
Step 1 of 1: biotin carboxylase (EC 6.3.4.14). Genes: SAMN05421730_101674 (A0A1D3TVD8)
  N(6)-biotinyl-L-lysyl-[protein] + hydrogencarbonate + ATP = N(6)-carboxybiotinyl-L-lysyl-[protein] + ADP + phosphate + H(+) [RHEA:13501]
Step 1 of 1: acetyl-CoA carboxytransferase (EC 2.1.3.15). Genes: accD (SAMN05421730_101675, A0A1D3TVE1)
  N(6)-carboxybiotinyl-L-lysyl-[protein] + acetyl-CoA = N(6)-biotinyl-L-lysyl-[protein] + malonyl-CoA [RHEA:54728]

Pathway: malonyl-CoA biosynthesis (lipid metabolism) in Anaerobium acetethylicum.
